MapMan bin: Protein biosynthesis > ribosome biogenesis > rRNA biosynthesis > ITS2 rRNA removal
Species: Beta vulgaris
Database: MapMan bin assignment (PLAZA 5.0)
Identifier: 17.1.1.9
Parent bin: Protein biosynthesis > ribosome biogenesis > rRNA biosynthesis
Child terms with annotated genes: Protein biosynthesis > ribosome biogenesis > rRNA biosynthesis > ITS2 rRNA removal > pre-rRNA cleavage factor (LAS1) (1); Protein biosynthesis > ribosome biogenesis > rRNA biosynthesis > ITS2 rRNA removal > polynucleotide kinase (GRC3) (1); Protein biosynthesis > ribosome biogenesis > rRNA biosynthesis > ITS2 rRNA removal > rRNA processing factor (APUM24) (1)

Protein biosynthesis > ribosome biogenesis > rRNA biosynthesis > ITS2 rRNA removal > pre-rRNA cleavage factor (LAS1) (1):
EL10Ac4g10101

Protein biosynthesis > ribosome biogenesis > rRNA biosynthesis > ITS2 rRNA removal > polynucleotide kinase (GRC3) (1):
EL10Ac5g10874

Protein biosynthesis > ribosome biogenesis > rRNA biosynthesis > ITS2 rRNA removal > rRNA processing factor (APUM24) (1):
EL10Ac3g04940
